Pathway: Protein processing in endoplasmic reticulum - Bordetella bronchialis
KEGG pathway bbro04141
Organism: Bordetella bronchialis (Prokaryotes > Bacteria > Betaproteobacteria > Bordetella)
Genes are placed on KEGG's reference pathway by orthology. The organism may not use every step.
Class: Genetic Information Processing > Folding, sorting and degradation

The endoplasmic reticulum (ER) is a subcellular organelle where proteins are folded with the help of lumenal chaperones. Newly synthesized peptides enter the ER via the sec61 pore and are glycosylated. Correctly folded proteins are packaged into transport vesicles that shuttle them to the Golgi complex. Misfolded proteins are retained within the ER lumen in complex with molecular chaperones. Proteins that are terminally misfolded bind to BiP and are directed toward degradation through the proteasome in a process called ER-associated degradation (ERAD). Accumulation of misfolded proteins in the ER causes ER stress and activates a signaling pathway called the unfolded protein response (UPR). In certain severe situations, however, the protective mechanisms activated by the UPR are not sufficient to restore normal ER function and cells die by apoptosis.

Genes:
- BAU06_02110: molecular chaperone HtpG [K04079]
- BAU06_03880: hypothetical protein [K13993]
